Sphingolipid metabolism in unclassified Ruminococcus (metagenomic species pangenome msp_0210)
Subsystem of Gut microbiome atlas model msp_0210, a genome-scale metabolic model of unclassified Ruminococcus (metagenomic species pangenome msp_0210). It holds 5 reactions.
The model file names no subsystems; reactions are grouped by the subsystem or pathway that their identifiers have in BiGG, VMH, KEGG or MetaCyc, so a group may be only a fragment of its pathway.

reaction | equation | compartment | EC | gene rule | PMID
beta-D-Galactosyl-1,4-beta-D-glucosylceramide galactohydrolase | H2O + LacCer -> beta D-Galactose + Glucocerebroside | cytosol | 3.2.1.23 | - | -
beta-D-Galactosyl-1,4-beta-D-glucosylceramide galactohydrolase | H2O + LacCer -> Galactose + Glucocerebroside | cytosol | 3.2.1.23 | - | -
Digalactosylceramide galactohydrolase | H2O + Digalactosylceramide -> Galactose + Cerebroside | cytosol | 3.2.1.22 | - | -
D-Galactosyl-N-acylsphingosine galactohydrolase | H2O + Cerebroside -> Galactose + Ceramide | cytosol | 3.2.1.46 | - | -
D-galactosyl-N-acylsphingosine galactohydrolase | H2O + Cerebroside -> Ceramide + beta D-Galactose | cytosol | 3.2.1.46 | - | -